XMP biosynthesis via de novo pathway in Erwinia psidii

Class: Purine metabolism. Proteins placed by automatic annotation (unreviewed entries).

Sub-pathway: XMP from IMP
Step 1 of 1: IMP dehydrogenase (EC 1.1.1.205). Genes: guaB (EB241_02015, A0A3N6TXT7)
  IMP + NAD(+) + H2O = XMP + NADH + H(+) [RHEA:11708]
